ajugose biosynthesis II (galactinol-independent)

Organism: Kalanchoe fedtschenkoi
Source: KfedtschenkoiCyc enzyme list, placed on PMN pathways by enzyme name (computationally predicted pathway/genome database)

Identifier: PWY-5343
Synonyms: verbascose biosynthesis II (galactinol-independent); ajugose biosynthesis II (via galactan:galactan galactosyltransferase)
Pathway class: Oligosaccharide Biosynthesis
Evidence in the reference record: computational

Summary (from the reference record of this pathway):
General Information: verbascose and ajugose are two members of the so-called 'raffinose series' of sucrosyl oligosaccharides (also known as raffinose family oligosaccharides, RFOs). Sucrosyl oligosaccharides represent a large portion of primary oligosaccharides in plants (defined as oligosaccharides synthesized by the action of a glycosyl transferase that mediates the transfer of a glycopyranosyl residue to either the glucopyranosyl or fructofuranosyl moiety of sucrose. They are differentiated from secondary oligosaccharides which are generated by the hydrolysis of higher oligosaccharides, polysaccharides or heterosides. For review, see ). Members of the raffinose series occur at least in traces in each plant family; it is one of the most widespread sucrosyl oligosaccharide series in flowering plants and might even be ubiquitous (see for review). This series comprises raffinose, stachyose, verbascose,ajugose (see also ajugose biosynthesis I (galactinol-dependent)) as well as several other compounds with a higher degree of polymerization (DP; the highest is a nonasaccharide; none of these higher-DP oligosaccharides in the series have not yet been named). The sugars of this series consist of α1,6-linked chains of D-galactose attached to the 6-glucosyl position of sucrose. They are synthesized in leaves, roots and tubers. Raffinose and stachyose are the two most commonly found oligosaccharides of this series (see stachyose biosynthesis). However, higher RFOs with DP are also found in certain species such as the frost-hardy Ajuga reptans, in which both short-chain and long-chain RFOs are present and have been speculated to act as antifreeze or antisalt agents [PMID 12232288, 12228647, 12223871, 10758476]. The biosynthesis of higher-DP RFOs appears to occurs via two routes: one is dependent on galactinol, and requires enzymes similar to that of the stachyose biosynthesis pathway, the other does not appear to require galactinol (this pathway). This latter route has been discovered recently [PMID 12232288, 12060258]. Enzymes of the pathway: A single enzyme has been described that can catalyze all the polymerization steps of this pathway. This enzyme, galactan:galactan galactosyltransferase, catalyzes the chain elongation of RFOs by transferring a terminal α-galactosyl residue from one RFO molecule to another instead of using galactinol as galactosyl donor [PMID 12060258, 15034167].

Reaction steps:
1. 2 raffinose => stachyose + sucrose (EC 2.4.1; RXN-8287)
   enzyme: alpha-galactosidase, encoded by Kaladp0074s0073, Kaladp0074s0084, Kaladp0076s0338, Kaladp0040s0618, Kaladp0040s0621, Kaladp0046s0169, Kaladp0059s0107
2. 2 stachyose => verbascose + raffinose (EC 2.4.1; RXN-8286)
   enzyme: alpha-galactosidase, encoded by Kaladp0074s0073, Kaladp0074s0084, Kaladp0076s0338, Kaladp0040s0618, Kaladp0040s0621, Kaladp0046s0169, Kaladp0059s0107
3. 2 verbascose => ajugose + stachyose (EC 2.4.1; RXN-8285)
   enzyme: alpha-galactosidase, encoded by Kaladp0074s0073, Kaladp0074s0084, Kaladp0076s0338, Kaladp0040s0618, Kaladp0040s0621, Kaladp0046s0169, Kaladp0059s0107

Genes (7): Kaladp0074s0073, Kaladp0074s0084, Kaladp0076s0338, Kaladp0040s0618, Kaladp0040s0621, Kaladp0046s0169, Kaladp0059s0107
